Multi-process regulation > Programmed Cell Death (PCD) system
Triticum aestivum, MapMan bin assignment (PLAZA 5.0)

Identifier: 27.2
Parent bin: Multi-process regulation
Child terms with annotated genes: Multi-process regulation > Programmed Cell Death (PCD) system > PCD regulatory protein (LSD/LOL) (11); Multi-process regulation > Programmed Cell Death (PCD) system > PCD regulatory factor (ILP) (9); Multi-process regulation > Programmed Cell Death (PCD) system > PCD regulatory protein (CAD1) (6); Multi-process regulation > Programmed Cell Death (PCD) system > LSD-interacting PCD regulatory protein (GILP) (3); Multi-process regulation > Programmed Cell Death (PCD) system > PCD suppressor (BI-1) (4); Multi-process regulation > Programmed Cell Death (PCD) system > vacuole-mediated cell death (75); Multi-process regulation > Programmed Cell Death (PCD) system > PCD suppressor (BON) (10); Multi-process regulation > Programmed Cell Death (PCD) system > PCD suppressor protein kinase (ADI3) (5); Multi-process regulation > Programmed Cell Death (PCD) system > PCD regulatory factor (PDCD5) (3); Multi-process regulation > Programmed Cell Death (PCD) system > CPR5-CKI signalling pathway (6)

Multi-process regulation > Programmed Cell Death (PCD) system > PCD regulatory protein (LSD/LOL) (11):
LOC123151028, LOC100125715, LOC123135520, LOC123171118, LOC123113228, LOC123104928, LOC123058397, LOC542922, LOC123119416, LOC123102232, LOC123122737

Multi-process regulation > Programmed Cell Death (PCD) system > PCD regulatory factor (ILP) (9):
LOC123052859 LOC123061427 LOC123070073 LOC123078528 LOC123105310 LOC123113576 LOC123123103 TraesCS2A03G0607000 TraesCS2B03G0699600

Multi-process regulation > Programmed Cell Death (PCD) system > PCD regulatory protein (CAD1) (6):
LOC123070609, LOC123096488, LOC123086464, LOC123061919, LOC123091530, LOC123079014

Multi-process regulation > Programmed Cell Death (PCD) system > LSD-interacting PCD regulatory protein (GILP) (3):
LOC123191457, LOC123051349, LOC123043488

Multi-process regulation > Programmed Cell Death (PCD) system > PCD suppressor (BI-1) (4):
LOC100271911, LOC123131970, LOC123162414, LOC100271912

Multi-process regulation > Programmed Cell Death (PCD) system > vacuole-mediated cell death (75):
TraesCS1B03G0893300 LOC123046146 LOC123080347 LOC123054028 LOC123145936 LOC123046148 LOC123111269 LOC123128177 LOC123138000 LOC123124457 LOC100415872 LOC123041712 LOC123072845 LOC123072843 LOC123079445 LOC123127856 TraesCS1D03G0746200 LOC123072063 LOC123063694 LOC123063693 LOC123101114 LOC123069944 LOC123189922 LOC123072635 LOC123183352
LOC123099553 LOC123076927 LOC123144950 LOC123103101 LOC123082288 LOC123054035 LOC123062308 LOC123100730 TraesCS5D03G0377000 LOC100127067 LOC123081003 LOC123070975 TraesCS2B03G1268700 LOC542914 LOC123103090 LOC123077491 LOC123121688 TraesCS7A03G0670400 LOC123112133 LOC123089746 LOC123181648 TraesCS1A03G0779300 LOC123103902 LOC123061314 LOC123145282
LOC123078394 LOC123108541 LOC123081004 LOC123068961 TraesCS1B03G0893400 LOC123111288 LOC123189913 LOC123060422 LOC123179905 LOC123094451 LOC123186355 LOC123099201 LOC123063155 LOC123049680 LOC123106698 LOC123052108 LOC123189920 LOC123182932 TraesCS5D03G0378300 LOC123103958 LOC123106165 LOC123094003 LOC123130859 LOC123137786 TraesCS1A03G0779200

Multi-process regulation > Programmed Cell Death (PCD) system > PCD suppressor (BON) (10):
- LOC123053740 (protein BONZAI 3)
- LOC123127386 (protein BONZAI 1)
- LOC123130159 (protein BONZAI 3)
- LOC123131832 (protein BONZAI 3)
- LOC123135730 (protein BONZAI 3)
- LOC123137283 (protein BONZAI 1)
- LOC123143302 (protein BONZAI 3)
- LOC123144443 (protein BONZAI 1)
- LOC123153561 (protein BONZAI 3-like)
- LOC123181813 (protein BONZAI 3)

Multi-process regulation > Programmed Cell Death (PCD) system > PCD suppressor protein kinase (ADI3) (5):
LOC123046214, TraesCS6D03G0551800, TraesCS6B03G0814400, LOC123054090, LOC123189978

Multi-process regulation > Programmed Cell Death (PCD) system > PCD regulatory factor (PDCD5) (3):
LOC123065791, LOC123143360, LOC123182873

Multi-process regulation > Programmed Cell Death (PCD) system > CPR5-CKI signalling pathway (6):
- LOC123138408 (protein CPR-5)
- LOC123128540 (protein CPR-5)
- LOC123080283 (protein CPR-5)
- LOC123071980 (protein CPR-5)
- LOC123145667 (protein CPR-5)
- LOC123063083 (protein CPR-5)
